L-homocysteine biosynthesis in Psychrobacter sanguinis

Class: Amino-acid biosynthesis. Proteins placed by automatic annotation (unreviewed entries).

Sub-pathway: L-homocysteine from S-adenosyl-L-homocysteine
Step 1 of 1: adenosylhomocysteinase (EC 3.13.2.1). Genes: ahcY (GB996_03675, A0A844LZR4)
  S-adenosyl-L-homocysteine + H2O = L-homocysteine + adenosine [RHEA:21708]
